Organism: Helcococcus ovis. Proteins placed by automatic annotation (unreviewed entries).

Sub-pathway: D-glyceraldehyde 3-phosphate and beta-D-fructose 6-phosphate from D-ribose 5-phosphate and D-xylulose 5-phosphate (non-oxidative stage)
Step 2 of 3: transaldolase (EC 2.2.1.2). Genes: fsa (EQF91_04520, A0A4R9C3M4)
  D-sedoheptulose 7-phosphate + D-glyceraldehyde 3-phosphate = D-erythrose 4-phosphate + beta-D-fructose 6-phosphate [RHEA:17053]

Pathway: pentose phosphate pathway (carbohydrate degradation) in Helcococcus ovis.
